Chlorophyll biosynthesis in Ipomoea batatas

Class: Porphyrin-containing compound metabolism. Proteins placed by automatic annotation (unreviewed entries).

Other members. Genes: ipi (Q0QYT2)
